Amino sugar and nucleotide sugar metabolism - Salicibibacter cibi
KEGG pathway scib00520
Organism: Salicibibacter cibi (Prokaryotes > Bacteria > Bacilli > Salicibibacter)
Projected from a reference pathway through KEGG orthologs, so not all of it need apply to this organism.
Class: Metabolism > Glycan biosynthesis and metabolism

[UDP-MurNAc biosynthesis, Fru-6P => UDP-MurNAc (module M00995, complete in this genome)]
1. D-Fructose 6-phosphate => D-Glucosamine 6-phosphate. L-Glutamine + D-Fructose 6-phosphate <=> L-Glutamate + D-Glucosamine 6-phosphate (R00768, EC 2.6.1.16). Catalysed by glutamine---fructose-6-phosphate transaminase (isomerizing): glmS (HUG20_03165).
2. D-Glucosamine 6-phosphate <=> alpha-D-Glucosamine 1-phosphate. alpha-D-Glucosamine 1-phosphate <=> D-Glucosamine 6-phosphate (R02060, EC 5.4.2.10). Catalysed by phosphoglucosamine mutase: HUG20_03160.
3. alpha-D-Glucosamine 1-phosphate => N-Acetyl-alpha-D-glucosamine 1-phosphate. Acetyl-CoA + alpha-D-Glucosamine 1-phosphate <=> CoA + N-Acetyl-alpha-D-glucosamine 1-phosphate (R05332, EC 2.3.1.157). Catalysed by bifunctional UDP-N-acetylglucosamine pyrophosphorylase / glucosamine-1-phosphate N-acetyltransferase: glmU (HUG20_00390).
4. N-Acetyl-alpha-D-glucosamine 1-phosphate => UDP-N-acetyl-alpha-D-glucosamine. UTP + N-Acetyl-alpha-D-glucosamine 1-phosphate <=> Diphosphate + UDP-N-acetyl-alpha-D-glucosamine (R00416, EC 2.7.7.23). Catalysed by bifunctional UDP-N-acetylglucosamine pyrophosphorylase / glucosamine-1-phosphate N-acetyltransferase: glmU.
5. UDP-N-acetyl-alpha-D-glucosamine => UDP-N-acetyl-3-(1-carboxyvinyl)-D-glucosamine. Phosphoenolpyruvate + UDP-N-acetyl-alpha-D-glucosamine <=> UDP-N-acetyl-3-(1-carboxyvinyl)-D-glucosamine + Orthophosphate (R00660, EC 2.5.1.7). Catalysed by UDP-N-acetylglucosamine 1-carboxyvinyltransferase: murA (HUG20_17185), murA (HUG20_18140), HUG20_18290.
6. UDP-N-acetyl-3-(1-carboxyvinyl)-D-glucosamine => UDP-N-acetylmuramate. UDP-N-acetylmuramate + NAD+ <=> UDP-N-acetyl-3-(1-carboxyvinyl)-D-glucosamine + NADH + H+ (R03191, EC 1.3.1.98). Catalysed by UDP-N-acetylmuramate dehydrogenase: murB (HUG20_03840). Alternatively: UDP-N-acetylmuramate + NADP+ <=> UDP-N-acetyl-3-(1-carboxyvinyl)-D-glucosamine + NADPH + H+ (R03192, EC 1.3.1.98). Catalysed by UDP-N-acetylmuramate dehydrogenase: murB.

[UDP-Glc biosynthesis, Glc => UDP-Glc (module M00549, complete in this genome)]
1. alpha-D-Glucose => alpha-D-Glucose 6-phosphate. ATP + alpha-D-Glucose <=> ADP + alpha-D-Glucose 6-phosphate (R01786, EC 2.7.1.2). Catalysed by glucokinase: HUG20_15530.
2. alpha-D-Glucose 6-phosphate <=> D-Glucose 1-phosphate. D-Glucose 1-phosphate <=> alpha-D-Glucose 6-phosphate (R00959, EC 5.4.2.2). Catalysed by phosphoglucomutase: HUG20_06110.
3. D-Glucose 1-phosphate <=> UDP-glucose. UTP + D-Glucose 1-phosphate <=> Diphosphate + UDP-glucose (R00289, EC 2.7.7.9). Catalysed by UTP--glucose-1-phosphate uridylyltransferase: galU (HUG20_17845).

[UDP-GlcA/GalA biosynthesis, UDP-Glc => UDP-GlcA => UDP-GalA (module M00999, complete in this genome)]
1. UDP-glucose => UDP-glucuronate. UDP-glucose + H2O + 2 NAD+ <=> UDP-glucuronate + 2 NADH + 2 H+ (R00286, EC 1.1.1.22). Catalysed by UDPglucose 6-dehydrogenase: HUG20_17840.
2. UDP-glucuronate <=> UDP-D-galacturonate (R01385, EC 5.1.3.6). Catalysed by UDP-glucuronate 4-epimerase: HUG20_02420.

[Further reactions]
  UDP-glucose <=> UDP-alpha-D-galactose (R00291, EC 5.1.3.2). Catalysed by UDP-glucose 4-epimerase: HUG20_00185, HUG20_06725.
  D-Glucosamine 6-phosphate => D-Fructose 6-phosphate. D-Glucosamine 6-phosphate + H2O <=> D-Fructose 6-phosphate + Ammonia (R00765, EC 3.5.99.6). Catalysed by glucosamine-6-phosphate deaminase: nagB (HUG20_03095).
  UDP-N-acetyl-alpha-D-glucosamine <=> UDP-N-acetyl-D-mannosamine (R00420, EC 5.1.3.14). Catalysed by UDP-N-acetylglucosamine 2-epimerase (non-hydrolysing): wecB (HUG20_16985).
  N-Acetyl-D-glucosamine 6-phosphate => D-Glucosamine 6-phosphate. N-Acetyl-D-glucosamine 6-phosphate + H2O <=> D-Glucosamine 6-phosphate + Acetate (R02059, EC 3.5.1.25). Catalysed by N-acetylglucosamine-6-phosphate deacetylase: nagA (HUG20_03090).
  N-Acetyl-D-glucosamine => N-Acetyl-D-glucosamine 6-phosphate. Protein N(pi)-phospho-L-histidine + N-Acetyl-D-glucosamine <=> Protein histidine + N-Acetyl-D-glucosamine 6-phosphate (R05199, EC 2.7.1.193). Catalysed by sugar PTS system EIIA component: HUG20_02020; N-acetylglucosamine PTS system EIICBA or EIICB component: HUG20_18625.
  Chitobiose => N-Acetyl-D-glucosamine. Chitobiose + H2O <=> 2 N-Acetyl-D-glucosamine (R00022, EC 3.2.1.52). Catalysed by beta-N-acetylhexosaminidase: HUG20_02755.
  N-Acetylmuramic acid 6-phosphate <=> N-Acetyl-D-glucosamine 6-phosphate. (R)-Lactate + N-Acetyl-D-glucosamine 6-phosphate <=> N-Acetylmuramic acid 6-phosphate + H2O (R08555, EC 4.2.1.126). Catalysed by N-acetylmuramic acid 6-phosphate etherase: murQ (HUG20_18640).
  N-Acetylmuramate => N-Acetylmuramic acid 6-phosphate. N-Acetylmuramate + Protein N(pi)-phospho-L-histidine <=> N-Acetylmuramic acid 6-phosphate + Protein histidine (R08559, EC 2.7.1.192). Catalysed by sugar PTS system EIIA component: HUG20_02020.
  alpha-D-Glucose 6-phosphate <=> beta-D-Fructose 6-phosphate (R02740, EC 5.3.1.9). Catalysed by glucose-6-phosphate isomerase: HUG20_16065.
  alpha-D-Glucose 6-phosphate <=> D-Fructose 6-phosphate (R13199, EC 5.3.1.9). Catalysed by glucose-6-phosphate isomerase: HUG20_16065.
  D-Fructose => D-Fructose 6-phosphate. ATP + D-Fructose <=> ADP + D-Fructose 6-phosphate (R00760, EC 2.7.1.4). Catalysed by fructokinase: HUG20_16940.
  D-Glucose => alpha-D-Glucose 6-phosphate. Protein N(pi)-phospho-L-histidine + D-Glucose <=> Protein histidine + alpha-D-Glucose 6-phosphate (R02738, EC 2.7.1.199). Catalysed by sugar PTS system EIIA component: HUG20_02020.

[Other genes on the map]
  HUG20_06740: nucleotide sugar dehydrogenase [K13015; EC 1.1.1.136]
  HUG20_11470: polysaccharide biosynthesis protein [K15894; EC 4.2.1.115]

[Modules complete in this genome]
  UDP-Glc biosynthesis, Glc => UDP-Glc (M00549)
  UDP-GlcNAc biosynthesis, prokaryotes, Fru-6P => UDP-GlcNAc (M00909)
  UDP-MurNAc biosynthesis, Fru-6P => UDP-MurNAc (M00995)
  UDP-GlcA/GalA biosynthesis, UDP-Glc => UDP-GlcA => UDP-GalA (M00999)
